ecModel_batch_curated (Yeast-Species-GEMs, ec_Dekkera_bruxellensis_GEM): AGE-RAGE signaling pathway in diabetic complications
Organism: Brettanomyces bruxellensis
16 reactions and 1 gene.

1. PI 4,5-P2 phospholipase C (1-16:0, 2-16:1), cytoplasm, EC 3.1.4.11
   H2O + 1-phosphatidyl-1D-myo-inositol 4,5-bisphosphate (1-16:0, 2-16:1) -> H+ + diglyceride (1-16:0, 2-16:1) + 1D-myo-inositol 1,4,5-trisphosphate  (cytoplasm)
   Genes: Dekkera_bruxellensis@Seq_59

2. PI 4,5-P2 phospholipase C (1-16:1, 2-16:1), cytoplasm, EC 3.1.4.11
   H2O + 1-phosphatidyl-1D-myo-inositol 4,5-bisphosphate (1-16:1, 2-16:1) -> H+ + 1D-myo-inositol 1,4,5-trisphosphate + diglyceride (1-16:1, 2-16:1)  (cytoplasm)
   Genes: Dekkera_bruxellensis@Seq_59

3. PI 4,5-P2 phospholipase C (1-18:0, 2-16:1), cytoplasm, EC 3.1.4.11
   H2O + 1-phosphatidyl-1D-myo-inositol 4,5-bisphosphate (1-18:0, 2-16:1) -> H+ + 1D-myo-inositol 1,4,5-trisphosphate + diglyceride (1-18:0, 2-16:1)  (cytoplasm)
   Genes: Dekkera_bruxellensis@Seq_59

4. PI 4,5-P2 phospholipase C (1-18:1, 2-16:1), cytoplasm, EC 3.1.4.11
   H2O + 1-phosphatidyl-1D-myo-inositol 4,5-bisphosphate (1-18:1, 2-16:1) -> H+ + 1D-myo-inositol 1,4,5-trisphosphate + diglyceride (1-18:1, 2-16:1)  (cytoplasm)
   Genes: Dekkera_bruxellensis@Seq_59

5. PI 4,5-P2 phospholipase C (1-16:0, 2-18:1), cytoplasm, EC 3.1.4.11
   H2O + 1-phosphatidyl-1D-myo-inositol 4,5-bisphosphate (1-16:0, 2-18:1) -> H+ + 1D-myo-inositol 1,4,5-trisphosphate + diglyceride (1-16:0, 2-18:1)  (cytoplasm)
   Genes: Dekkera_bruxellensis@Seq_59

6. PI 4,5-P2 phospholipase C (1-16:1, 2-18:1), cytoplasm, EC 3.1.4.11
   H2O + 1-phosphatidyl-1D-myo-inositol 4,5-bisphosphate (1-16:1, 2-18:1) -> H+ + 1D-myo-inositol 1,4,5-trisphosphate + diglyceride (1-16:1, 2-18:1)  (cytoplasm)
   Genes: Dekkera_bruxellensis@Seq_59

7. PI 4,5-P2 phospholipase C (1-18:0, 2-18:1), cytoplasm, EC 3.1.4.11
   H2O + 1-phosphatidyl-1D-myo-inositol 4,5-bisphosphate (1-18:0, 2-18:1) -> H+ + 1D-myo-inositol 1,4,5-trisphosphate + diglyceride (1-18:0, 2-18:1)  (cytoplasm)
   Genes: Dekkera_bruxellensis@Seq_59

8. PI 4,5-P2 phospholipase C (1-18:1, 2-18:1), cytoplasm, EC 3.1.4.11
   H2O + 1-phosphatidyl-1D-myo-inositol 4,5-bisphosphate (1-18:1, 2-18:1) -> H+ + 1D-myo-inositol 1,4,5-trisphosphate + diglyceride (1-18:1, 2-18:1)  (cytoplasm)
   Genes: Dekkera_bruxellensis@Seq_59

9. PI 4,5-P2 phospholipase C (1-16:0, 2-16:1), nucleus, EC 3.1.4.11
   H2O + 1-phosphatidyl-1D-myo-inositol 4,5-bisphosphate (1-16:0, 2-16:1) -> 1D-myo-inositol 1,4,5-trisphosphate + H+ + diglyceride (1-16:0, 2-16:1)  (nucleus)
   Genes: Dekkera_bruxellensis@Seq_59

10. PI 4,5-P2 phospholipase C (1-16:1, 2-16:1), nucleus, EC 3.1.4.11
   H2O + 1-phosphatidyl-1D-myo-inositol 4,5-bisphosphate (1-16:1, 2-16:1) -> 1D-myo-inositol 1,4,5-trisphosphate + H+ + diglyceride (1-16:1, 2-16:1)  (nucleus)
   Genes: Dekkera_bruxellensis@Seq_59

11. PI 4,5-P2 phospholipase C (1-18:0, 2-16:1), nucleus, EC 3.1.4.11
   H2O + 1-phosphatidyl-1D-myo-inositol 4,5-bisphosphate (1-18:0, 2-16:1) -> 1D-myo-inositol 1,4,5-trisphosphate + H+ + diglyceride (1-18:0, 2-16:1)  (nucleus)
   Genes: Dekkera_bruxellensis@Seq_59

12. PI 4,5-P2 phospholipase C (1-18:1, 2-16:1), nucleus, EC 3.1.4.11
   H2O + 1-phosphatidyl-1D-myo-inositol 4,5-bisphosphate (1-18:1, 2-16:1) -> 1D-myo-inositol 1,4,5-trisphosphate + H+ + diglyceride (1-18:1, 2-16:1)  (nucleus)
   Genes: Dekkera_bruxellensis@Seq_59

13. PI 4,5-P2 phospholipase C (1-16:0, 2-18:1), nucleus, EC 3.1.4.11
   H2O + 1-phosphatidyl-1D-myo-inositol 4,5-bisphosphate (1-16:0, 2-18:1) -> 1D-myo-inositol 1,4,5-trisphosphate + H+ + diglyceride (1-16:0, 2-18:1)  (nucleus)
   Genes: Dekkera_bruxellensis@Seq_59

14. PI 4,5-P2 phospholipase C (1-16:1, 2-18:1), nucleus, EC 3.1.4.11
   H2O + 1-phosphatidyl-1D-myo-inositol 4,5-bisphosphate (1-16:1, 2-18:1) -> 1D-myo-inositol 1,4,5-trisphosphate + H+ + diglyceride (1-16:1, 2-18:1)  (nucleus)
   Genes: Dekkera_bruxellensis@Seq_59

15. PI 4,5-P2 phospholipase C (1-18:0, 2-18:1), nucleus, EC 3.1.4.11
   H2O + 1-phosphatidyl-1D-myo-inositol 4,5-bisphosphate (1-18:0, 2-18:1) -> 1D-myo-inositol 1,4,5-trisphosphate + H+ + diglyceride (1-18:0, 2-18:1)  (nucleus)
   Genes: Dekkera_bruxellensis@Seq_59

16. PI 4,5-P2 phospholipase C (1-18:1, 2-18:1), nucleus, EC 3.1.4.11
   H2O + 1-phosphatidyl-1D-myo-inositol 4,5-bisphosphate (1-18:1, 2-18:1) -> 1D-myo-inositol 1,4,5-trisphosphate + H+ + diglyceride (1-18:1, 2-18:1)  (nucleus)
   Genes: Dekkera_bruxellensis@Seq_59